Lysine degradation - Aeromonas allosaccharophila
KEGG pathway aall00310
Organism: Aeromonas allosaccharophila (Prokaryotes > Bacteria > other Gammaproteobacteria > Aeromonas)
Projected from a reference pathway through KEGG orthologs, so not all of it need apply to this organism.
Class: Metabolism > Amino acid metabolism

[Lysine degradation, bacteria, L-lysine => succinate (module M00956, partly present)]
1. L-Lysine => Cadaverine. L-Lysine <=> Cadaverine + CO2 (R00462, EC 4.1.1.18). Catalysed by lysine decarboxylase: I6G90_00025.
2. Cadaverine => 5-Aminopentanal. Reaction R12214. No gene is listed for this step.
3. 5-Aminopentanal => 5-Aminopentanoate. 5-Aminopentanal + NAD+ + H2O <=> 5-Aminopentanoate + NADH + H+ (R12215, EC 1.2.1.19). Catalysed by aminobutyraldehyde dehydrogenase: I6G90_03690.
4. 5-Aminopentanoate <=> 5-Oxopentanoate. 5-Aminopentanoate + 2-Oxoglutarate <=> 5-Oxopentanoate + L-Glutamate (R02274, EC 2.6.1.48). Catalysed by 4-aminobutyrate aminotransferase / (S)-3-amino-2-methylpropionate transaminase / 5-aminovalerate transaminase: gabT (I6G90_00720).
5. 5-Oxopentanoate <=> Glutarate. 5-Oxopentanoate + NAD+ + H2O <=> Glutarate + NADH + H+ (R02401, EC 1.2.1.20). Catalysed by succinate-semialdehyde dehydrogenase / glutarate-semialdehyde dehydrogenase: I6G90_00725.
6. Glutarate + 2-Oxoglutarate => (S)-2-Hydroxyglutarate + Succinate. Reaction R12216. No gene is listed for this step.
7. (S)-2-Hydroxyglutarate => 2-Oxoglutarate. Reaction R12217. No gene is listed for this step.

[Further reactions]
* Crotonoyl-CoA => (S)-3-Hydroxybutanoyl-CoA. (S)-3-Hydroxybutanoyl-CoA <=> Crotonoyl-CoA + H2O (R03026, EC 4.2.1.17). Catalysed by 3-hydroxyacyl-CoA dehydrogenase / enoyl-CoA hydratase / 3-hydroxybutyryl-CoA epimerase: fadJ (I6G90_05445); 3-hydroxyacyl-CoA dehydrogenase / enoyl-CoA hydratase / 3-hydroxybutyryl-CoA epimerase / enoyl-CoA isomerase: fadB (I6G90_16350).
* (S)-3-Hydroxybutanoyl-CoA <=> Acetoacetyl-CoA. (S)-3-Hydroxybutanoyl-CoA + NAD+ <=> Acetoacetyl-CoA + NADH + H+ (R01975, EC 1.1.1.35). Catalysed by 3-hydroxyacyl-CoA dehydrogenase / enoyl-CoA hydratase / 3-hydroxybutyryl-CoA epimerase: fadJ; 3-hydroxyacyl-CoA dehydrogenase / enoyl-CoA hydratase / 3-hydroxybutyryl-CoA epimerase / enoyl-CoA isomerase: fadB.
* Acetoacetyl-CoA => Acetyl-CoA. 2 Acetyl-CoA <=> CoA + Acetoacetyl-CoA (R00238, EC 2.3.1.9). Catalysed by acetyl-CoA C-acetyltransferase: I6G90_05510.
* L-Lysine <=> D-Lysine (R00460, EC 5.1.1.10). Catalysed by amino-acid racemase: I6G90_12130; amino-acid racemase: alr (I6G90_08240).
* (R)-2-Hydroxyglutarate <=> 2-Oxoglutarate (R13036, EC 1.1.-.-). Catalysed by (R)-2-hydroxyglutarate dehydrogenase: I6G90_07345.
* [Dihydrolipoyllysine-residue succinyltransferase] S-glutaryldihydrolipoyllysine => Glutaryl-CoA. Glutaryl-CoA + Enzyme N6-(dihydrolipoyl)lysine <=> CoA + [Dihydrolipoyllysine-residue succinyltransferase] S-glutaryldihydrolipoyllysine (R02571, EC 2.3.1.61). Catalysed by 2-oxoglutarate dehydrogenase E2 component (dihydrolipoamide succinyltransferase): odhB (I6G90_06055).
* Enzyme N6-(dihydrolipoyl)lysine => Enzyme N6-(lipoyl)lysine. Enzyme N6-(dihydrolipoyl)lysine + NAD+ <=> Enzyme N6-(lipoyl)lysine + NADH + H+ (R07618, EC 1.8.1.4). Catalysed by dihydrolipoyl dehydrogenase: lpdA (I6G90_13900).
